Organism: Kalanchoe marnieriana
Source: PlantRegMap (part 7 of 8)
Method: promoter scan with the factor's binding motif, no further support

Genes with the motif in their promoter, continued:
Kalax.0778s0006, Kalax.0778s0012, Kalax.0779s0007, Kalax.0779s0008, Kalax.0779s0012, Kalax.0780s0001, Kalax.0780s0005, Kalax.0780s0007, Kalax.0781s0006, Kalax.0781s0008, Kalax.0781s0019, Kalax.0781s0020, Kalax.0782s0002, Kalax.0782s0005, Kalax.0782s0009, Kalax.0782s0010, Kalax.0782s0016, Kalax.0782s0018, Kalax.0783s0009, Kalax.0783s0011, Kalax.0783s0012, Kalax.0783s0013, Kalax.0783s0023, Kalax.0784s0001, Kalax.0784s0005,
Kalax.0785s0004, Kalax.0785s0007, Kalax.0785s0008, Kalax.0785s0013, Kalax.0785s0016, Kalax.0785s0018, Kalax.0785s0027, Kalax.0785s0028, Kalax.0785s0029, Kalax.0786s0003, Kalax.0786s0005, Kalax.0786s0006, Kalax.0786s0007, Kalax.0787s0007, Kalax.0787s0009, Kalax.0787s0010, Kalax.0787s0011, Kalax.0787s0012, Kalax.0787s0013, Kalax.0788s0004, Kalax.0788s0009, Kalax.0789s0002, Kalax.0789s0003, Kalax.0789s0011, Kalax.0789s0015,
Kalax.0790s0002, Kalax.0790s0004, Kalax.0790s0006, Kalax.0790s0009, Kalax.0790s0012, Kalax.0790s0013, Kalax.0790s0014, Kalax.0791s0001, Kalax.0791s0002, Kalax.0791s0005, Kalax.0791s0007, Kalax.0791s0008, Kalax.0791s0010, Kalax.0791s0011, Kalax.0791s0012, Kalax.0791s0013, Kalax.0791s0018, Kalax.0792s0001, Kalax.0792s0002, Kalax.0792s0004, Kalax.0792s0005, Kalax.0792s0006, Kalax.0792s0008, Kalax.0792s0009, Kalax.0792s0011,
Kalax.0793s0002, Kalax.0793s0006, Kalax.0793s0007, Kalax.0793s0010, Kalax.0793s0011, Kalax.0793s0021, Kalax.0793s0022, Kalax.0793s0026, Kalax.0793s0027, Kalax.0793s0029, Kalax.0794s0001, Kalax.0794s0005, Kalax.0794s0008, Kalax.0794s0015, Kalax.0795s0007, Kalax.0796s0003, Kalax.0796s0004, Kalax.0796s0007, Kalax.0796s0011, Kalax.0796s0012, Kalax.0797s0006, Kalax.0797s0013, Kalax.0798s0005, Kalax.0798s0007, Kalax.0798s0015,
Kalax.0799s0004, Kalax.0799s0005, Kalax.0799s0009, Kalax.0799s0011, Kalax.0800s0004, Kalax.0800s0007, Kalax.0801s0007, Kalax.0801s0008, Kalax.0801s0009, Kalax.0802s0001, Kalax.0802s0004, Kalax.0802s0005, Kalax.0802s0008, Kalax.0802s0011, Kalax.0803s0012, Kalax.0803s0014, Kalax.0803s0017, Kalax.0803s0020, Kalax.0803s0026, Kalax.0804s0004, Kalax.0804s0005, Kalax.0804s0010, Kalax.0804s0012, Kalax.0804s0013, Kalax.0805s0009,
Kalax.0805s0010, Kalax.0805s0013, Kalax.0805s0020, Kalax.0805s0021, Kalax.0806s0005, Kalax.0806s0010, Kalax.0807s0001, Kalax.0807s0006, Kalax.0807s0007, Kalax.0807s0014, Kalax.0807s0016, Kalax.0808s0003, Kalax.0808s0004, Kalax.0808s0005, Kalax.0808s0007, Kalax.0808s0008, Kalax.0808s0012, Kalax.0809s0004, Kalax.0809s0007, Kalax.0809s0008, Kalax.0809s0013, Kalax.0810s0003, Kalax.0810s0008, Kalax.0810s0009, Kalax.0810s0010,
Kalax.0810s0011, Kalax.0810s0017, Kalax.0810s0019, Kalax.0810s0020, Kalax.0811s0007, Kalax.0811s0011, Kalax.0811s0013, Kalax.0811s0014, Kalax.0811s0015, Kalax.0812s0001, Kalax.0812s0013, Kalax.0813s0002, Kalax.0813s0006, Kalax.0813s0009, Kalax.0813s0011, Kalax.0813s0013, Kalax.0813s0014, Kalax.0813s0015, Kalax.0814s0002, Kalax.0815s0002, Kalax.0815s0007, Kalax.0815s0008, Kalax.0815s0009, Kalax.0815s0010, Kalax.0815s0012,
Kalax.0816s0007, Kalax.0816s0011, Kalax.0817s0003, Kalax.0817s0005, Kalax.0817s0006, Kalax.0817s0010, Kalax.0818s0001, Kalax.0818s0011, Kalax.0818s0013, Kalax.0818s0015, Kalax.0819s0001, Kalax.0819s0002, Kalax.0819s0005, Kalax.0820s0003, Kalax.0820s0006, Kalax.0820s0007, Kalax.0820s0008, Kalax.0820s0009, Kalax.0820s0010, Kalax.0821s0001, Kalax.0821s0003, Kalax.0821s0009, Kalax.0821s0013, Kalax.0821s0016, Kalax.0821s0019,
Kalax.0821s0020, Kalax.0821s0022, Kalax.0822s0002, Kalax.0822s0005, Kalax.0822s0006, Kalax.0822s0013, Kalax.0822s0014, Kalax.0822s0016, Kalax.0822s0017, Kalax.0823s0007, Kalax.0824s0002, Kalax.0824s0007, Kalax.0825s0001, Kalax.0825s0002, Kalax.0825s0006, Kalax.0825s0007, Kalax.0826s0005, Kalax.0826s0006, Kalax.0826s0007, Kalax.0826s0011, Kalax.0826s0013, Kalax.0826s0014, Kalax.0827s0003, Kalax.0827s0010, Kalax.0827s0011,
Kalax.0827s0013, Kalax.0828s0003, Kalax.0828s0004, Kalax.0828s0005, Kalax.0828s0008, Kalax.0828s0014, Kalax.0828s0015, Kalax.0828s0020, Kalax.0828s0021, Kalax.0829s0001, Kalax.0829s0005, Kalax.0829s0006, Kalax.0829s0007, Kalax.0830s0001, Kalax.0830s0006, Kalax.0830s0007, Kalax.0830s0008, Kalax.0831s0001, Kalax.0831s0004, Kalax.0831s0014, Kalax.0831s0016, Kalax.0831s0018, Kalax.0832s0004, Kalax.0832s0005, Kalax.0832s0008,
Kalax.0832s0009, Kalax.0832s0013, Kalax.0833s0005, Kalax.0833s0006, Kalax.0833s0007, Kalax.0833s0011, Kalax.0833s0016, Kalax.0833s0020, Kalax.0833s0021, Kalax.0833s0022, Kalax.0833s0023, Kalax.0834s0008, Kalax.0834s0009, Kalax.0835s0002, Kalax.0835s0003, Kalax.0835s0005, Kalax.0835s0006, Kalax.0835s0009, Kalax.0835s0019, Kalax.0835s0020, Kalax.0835s0024, Kalax.0836s0004, Kalax.0836s0005, Kalax.0836s0010, Kalax.0836s0012,
Kalax.0836s0013, Kalax.0837s0003, Kalax.0837s0008, Kalax.0838s0006, Kalax.0838s0010, Kalax.0839s0002, Kalax.0839s0003, Kalax.0839s0008, Kalax.0839s0010, Kalax.0839s0013, Kalax.0839s0015, Kalax.0840s0003, Kalax.0841s0001, Kalax.0841s0006, Kalax.0841s0011, Kalax.0842s0001, Kalax.0842s0003, Kalax.0842s0005, Kalax.0842s0007, Kalax.0842s0008, Kalax.0842s0010, Kalax.0842s0012, Kalax.0843s0003, Kalax.0843s0010, Kalax.0843s0012,
Kalax.0843s0013, Kalax.0844s0004, Kalax.0844s0005, Kalax.0844s0016, Kalax.0845s0005, Kalax.0845s0007, Kalax.0845s0008, Kalax.0845s0009, Kalax.0845s0011, Kalax.0845s0013, Kalax.0846s0007, Kalax.0846s0008, Kalax.0846s0013, Kalax.0847s0002, Kalax.0847s0003, Kalax.0847s0005, Kalax.0847s0018, Kalax.0847s0019, Kalax.0847s0021, Kalax.0848s0005, Kalax.0848s0009, Kalax.0849s0003, Kalax.0849s0007, Kalax.0850s0005, Kalax.0850s0007,
Kalax.0850s0010, Kalax.0850s0014, Kalax.0850s0015, Kalax.0851s0002, Kalax.0851s0009, Kalax.0851s0013, Kalax.0851s0014, Kalax.0852s0001, Kalax.0852s0007, Kalax.0852s0009, Kalax.0852s0011, Kalax.0852s0012, Kalax.0853s0001, Kalax.0854s0002, Kalax.0854s0004, Kalax.0854s0007, Kalax.0854s0010, Kalax.0854s0011, Kalax.0854s0013, Kalax.0854s0020, Kalax.0855s0001, Kalax.0855s0007, Kalax.0855s0010, Kalax.0856s0001, Kalax.0856s0014,
Kalax.0856s0015, Kalax.0856s0021, Kalax.0856s0022, Kalax.0857s0006, Kalax.0857s0007, Kalax.0857s0008, Kalax.0857s0009, Kalax.0857s0014, Kalax.0858s0001, Kalax.0858s0004, Kalax.0858s0005, Kalax.0858s0008, Kalax.0858s0012, Kalax.0858s0013, Kalax.0858s0015, Kalax.0858s0018, Kalax.0858s0021, Kalax.0859s0005, Kalax.0859s0009, Kalax.0860s0001, Kalax.0860s0003, Kalax.0860s0004, Kalax.0860s0008, Kalax.0860s0012, Kalax.0861s0001,
Kalax.0861s0003, Kalax.0861s0004, Kalax.0861s0012, Kalax.0861s0014, Kalax.0862s0003, Kalax.0862s0006, Kalax.0862s0007, Kalax.0862s0009, Kalax.0862s0010, Kalax.0862s0012, Kalax.0862s0013, Kalax.0862s0014, Kalax.0862s0017, Kalax.0862s0018, Kalax.0862s0019, Kalax.0863s0003, Kalax.0863s0007, Kalax.0863s0012, Kalax.0863s0015, Kalax.0864s0011, Kalax.0864s0013, Kalax.0865s0001, Kalax.0865s0002, Kalax.0865s0003, Kalax.0865s0005,
Kalax.0865s0011, Kalax.0865s0012, Kalax.0865s0016, Kalax.0865s0020, Kalax.0866s0003, Kalax.0866s0004, Kalax.0866s0005, Kalax.0866s0007, Kalax.0866s0012, Kalax.0868s0007, Kalax.0868s0011, Kalax.0868s0017, Kalax.0868s0019, Kalax.0868s0021, Kalax.0868s0022, Kalax.0869s0002, Kalax.0869s0003, Kalax.0869s0005, Kalax.0869s0006, Kalax.0869s0011, Kalax.0869s0014, Kalax.0870s0004, Kalax.0870s0008, Kalax.0870s0010, Kalax.0870s0012,
Kalax.0870s0014, Kalax.0870s0017, Kalax.0870s0018, Kalax.0871s0007, Kalax.0871s0008, Kalax.0871s0011, Kalax.0871s0013, Kalax.0872s0003, Kalax.0872s0010, Kalax.0872s0011, Kalax.0872s0013, Kalax.0873s0001, Kalax.0873s0005, Kalax.0873s0007, Kalax.0873s0009, Kalax.0873s0014, Kalax.0873s0015, Kalax.0873s0018, Kalax.0873s0019, Kalax.0873s0023, Kalax.0873s0024, Kalax.0874s0002, Kalax.0874s0005, Kalax.0874s0009, Kalax.0874s0010,
Kalax.0874s0011, Kalax.0874s0012, Kalax.0875s0001, Kalax.0875s0005, Kalax.0875s0007, Kalax.0875s0016, Kalax.0875s0018, Kalax.0876s0001, Kalax.0876s0004, Kalax.0877s0002, Kalax.0877s0004, Kalax.0877s0008, Kalax.0878s0015, Kalax.0879s0002, Kalax.0879s0003, Kalax.0879s0006, Kalax.0879s0010, Kalax.0880s0009, Kalax.0882s0001, Kalax.0882s0004, Kalax.0882s0006, Kalax.0882s0011, Kalax.0882s0014, Kalax.0882s0017, Kalax.0883s0003,
Kalax.0883s0004, Kalax.0883s0007, Kalax.0883s0008, Kalax.0884s0002, Kalax.0884s0005, Kalax.0884s0006, Kalax.0884s0008, Kalax.0884s0013, Kalax.0884s0014, Kalax.0884s0018, Kalax.0885s0001, Kalax.0885s0002, Kalax.0885s0007, Kalax.0885s0012, Kalax.0885s0013, Kalax.0886s0004, Kalax.0886s0006, Kalax.0886s0008, Kalax.0886s0009, Kalax.0887s0003, Kalax.0887s0004, Kalax.0887s0006, Kalax.0887s0007, Kalax.0887s0012, Kalax.0887s0016,
Kalax.0887s0018, Kalax.0888s0003, Kalax.0888s0004, Kalax.0889s0003, Kalax.0889s0005, Kalax.0889s0006, Kalax.0889s0008, Kalax.0889s0016, Kalax.0889s0017, Kalax.0890s0002, Kalax.0890s0003, Kalax.0890s0005, Kalax.0890s0009, Kalax.0890s0014, Kalax.0891s0001, Kalax.0891s0004, Kalax.0891s0009, Kalax.0891s0013, Kalax.0892s0005, Kalax.0892s0007, Kalax.0892s0014, Kalax.0892s0015, Kalax.0893s0003, Kalax.0893s0004, Kalax.0893s0007,
Kalax.0893s0013, Kalax.0894s0002, Kalax.0894s0005, Kalax.0895s0001, Kalax.0895s0002, Kalax.0895s0003, Kalax.0895s0005, Kalax.0896s0001, Kalax.0896s0006, Kalax.0896s0008, Kalax.0896s0009, Kalax.0896s0010, Kalax.0897s0002, Kalax.0897s0009, Kalax.0898s0012, Kalax.0899s0003, Kalax.0899s0006, Kalax.0899s0007, Kalax.0899s0008, Kalax.0899s0010, Kalax.0899s0011, Kalax.0899s0014, Kalax.0899s0015, Kalax.0900s0001, Kalax.0900s0006,
Kalax.0900s0010, Kalax.0901s0003, Kalax.0901s0005, Kalax.0901s0006, Kalax.0901s0009, Kalax.0901s0013, Kalax.0902s0004, Kalax.0903s0003, Kalax.0903s0004, Kalax.0903s0006, Kalax.0903s0007, Kalax.0903s0012, Kalax.0904s0001, Kalax.0904s0002, Kalax.0904s0007, Kalax.0904s0009, Kalax.0904s0015, Kalax.0904s0016, Kalax.0904s0019, Kalax.0904s0021, Kalax.0905s0002, Kalax.0905s0005, Kalax.0905s0007, Kalax.0905s0008, Kalax.0905s0010,
Kalax.0905s0012, Kalax.0905s0017, Kalax.0905s0018, Kalax.0906s0004, Kalax.0906s0008, Kalax.0906s0012, Kalax.0906s0014, Kalax.0907s0004, Kalax.0907s0014, Kalax.0907s0015, Kalax.0908s0001, Kalax.0909s0001, Kalax.0909s0003, Kalax.0909s0006, Kalax.0909s0010, Kalax.0910s0006, Kalax.0910s0007, Kalax.0910s0010, Kalax.0911s0003, Kalax.0911s0006, Kalax.0911s0009, Kalax.0912s0002, Kalax.0912s0003, Kalax.0913s0007, Kalax.0913s0012,
Kalax.0915s0006, Kalax.0915s0010, Kalax.0916s0012, Kalax.0917s0002, Kalax.0917s0011, Kalax.0918s0002, Kalax.0918s0009, Kalax.0918s0010, Kalax.0918s0011, Kalax.0919s0002, Kalax.0919s0006, Kalax.0920s0006, Kalax.0920s0007, Kalax.0921s0001, Kalax.0921s0002, Kalax.0921s0007, Kalax.0922s0002, Kalax.0922s0011, Kalax.0923s0007, Kalax.0924s0005, Kalax.0925s0007, Kalax.0926s0001, Kalax.0926s0005, Kalax.0926s0006, Kalax.0927s0001,
Kalax.0927s0004, Kalax.0928s0003, Kalax.0928s0004, Kalax.0928s0005, Kalax.0928s0009, Kalax.0928s0010, Kalax.0928s0011, Kalax.0928s0017, Kalax.0929s0002, Kalax.0929s0005, Kalax.0930s0004, Kalax.0930s0005, Kalax.0931s0010, Kalax.0931s0014, Kalax.0931s0015, Kalax.0932s0003, Kalax.0933s0001, Kalax.0933s0005, Kalax.0933s0012, Kalax.0934s0003, Kalax.0934s0004, Kalax.0934s0006, Kalax.0934s0011, Kalax.0935s0002, Kalax.0935s0007,
Kalax.0935s0008, Kalax.0935s0011, Kalax.0936s0001, Kalax.0936s0002, Kalax.0936s0004, Kalax.0937s0009, Kalax.0938s0006, Kalax.0938s0011, Kalax.0939s0001, Kalax.0939s0002, Kalax.0939s0008, Kalax.0940s0004, Kalax.0940s0008, Kalax.0940s0012, Kalax.0940s0013, Kalax.0940s0015, Kalax.0940s0016, Kalax.0940s0018, Kalax.0940s0019, Kalax.0941s0003, Kalax.0942s0001, Kalax.0942s0004, Kalax.0943s0013, Kalax.0943s0016, Kalax.0943s0017,
Kalax.0943s0018, Kalax.0944s0001, Kalax.0944s0002, Kalax.0944s0005, Kalax.0945s0001, Kalax.0945s0003, Kalax.0945s0011, Kalax.0945s0013, Kalax.0946s0004, Kalax.0946s0009, Kalax.0946s0012, Kalax.0946s0015, Kalax.0947s0004, Kalax.0947s0010, Kalax.0947s0011, Kalax.0947s0012, Kalax.0947s0018, Kalax.0948s0002, Kalax.0948s0004, Kalax.0948s0006, Kalax.0948s0007, Kalax.0949s0009, Kalax.0949s0021, Kalax.0950s0008, Kalax.0951s0001,
Kalax.0951s0002, Kalax.0951s0005, Kalax.0952s0001, Kalax.0952s0009, Kalax.0952s0011, Kalax.0952s0012, Kalax.0953s0001, Kalax.0953s0009, Kalax.0953s0010, Kalax.0953s0011, Kalax.0954s0003, Kalax.0954s0004, Kalax.0955s0014, Kalax.0955s0015, Kalax.0956s0001, Kalax.0956s0004, Kalax.0956s0006, Kalax.0958s0001, Kalax.0958s0002, Kalax.0958s0004, Kalax.0958s0007, Kalax.0958s0009, Kalax.0959s0007, Kalax.0959s0012, Kalax.0960s0001,
Kalax.0960s0006, Kalax.0961s0001, Kalax.0961s0002, Kalax.0961s0003, Kalax.0961s0006, Kalax.0961s0007, Kalax.0962s0002, Kalax.0962s0003, Kalax.0962s0005, Kalax.0962s0008, Kalax.0962s0011, Kalax.0962s0012, Kalax.0962s0013, Kalax.0962s0014, Kalax.0963s0003, Kalax.0963s0007, Kalax.0963s0009, Kalax.0963s0011, Kalax.0963s0012, Kalax.0964s0004, Kalax.0964s0011, Kalax.0964s0012, Kalax.0965s0001, Kalax.0965s0005, Kalax.0965s0006,
Kalax.0965s0008, Kalax.0965s0009, Kalax.0966s0001, Kalax.0966s0002, Kalax.0967s0004, Kalax.0967s0007, Kalax.0968s0008, Kalax.0970s0003, Kalax.0971s0001, Kalax.0971s0002, Kalax.0971s0003, Kalax.0972s0008, Kalax.0973s0004, Kalax.0973s0006, Kalax.0973s0009, Kalax.0973s0010, Kalax.0974s0005, Kalax.0975s0003, Kalax.0975s0008, Kalax.0976s0001, Kalax.0977s0001, Kalax.0977s0003, Kalax.0977s0010, Kalax.0978s0003, Kalax.0979s0001,
Kalax.0980s0005, Kalax.0981s0001, Kalax.0981s0003, Kalax.0981s0006, Kalax.0981s0007, Kalax.0982s0002, Kalax.0982s0005, Kalax.0982s0006, Kalax.0982s0010, Kalax.0983s0005, Kalax.0984s0003, Kalax.0984s0004, Kalax.0984s0006, Kalax.0984s0009, Kalax.0985s0010, Kalax.0985s0013, Kalax.0986s0004, Kalax.0986s0006, Kalax.0987s0002, Kalax.0987s0005, Kalax.0988s0003, Kalax.0988s0006, Kalax.0989s0005, Kalax.0990s0004, Kalax.0990s0009,
Kalax.0991s0001, Kalax.0991s0002, Kalax.0991s0005, Kalax.0991s0006, Kalax.0991s0007, Kalax.0991s0008, Kalax.0992s0001, Kalax.0992s0002, Kalax.0992s0005, Kalax.0993s0001, Kalax.0993s0002, Kalax.0993s0005, Kalax.0994s0001, Kalax.0994s0013, Kalax.0995s0003, Kalax.0995s0010, Kalax.0996s0002, Kalax.0996s0006, Kalax.0996s0007, Kalax.0996s0011, Kalax.0997s0005, Kalax.0997s0007, Kalax.0998s0003, Kalax.0998s0006, Kalax.0998s0007,
Kalax.0999s0004, Kalax.0999s0006, Kalax.0999s0009, Kalax.0999s0012, Kalax.1000s0002, Kalax.1000s0003, Kalax.1000s0006, Kalax.1000s0007, Kalax.1001s0002, Kalax.1001s0003, Kalax.1001s0007, Kalax.1001s0010, Kalax.1002s0003, Kalax.1002s0004, Kalax.1002s0007, Kalax.1002s0008, Kalax.1003s0007, Kalax.1004s0008, Kalax.1004s0010, Kalax.1005s0001, Kalax.1005s0006, Kalax.1005s0009, Kalax.1005s0011, Kalax.1006s0004, Kalax.1006s0006,
Kalax.1006s0007, Kalax.1006s0008, Kalax.1006s0012, Kalax.1007s0001, Kalax.1007s0005, Kalax.1007s0012, Kalax.1008s0007, Kalax.1008s0008, Kalax.1008s0010, Kalax.1008s0012, Kalax.1008s0013, Kalax.1008s0014, Kalax.1009s0008, Kalax.1010s0006, Kalax.1010s0007, Kalax.1011s0004, Kalax.1012s0005, Kalax.1012s0012, Kalax.1014s0002, Kalax.1014s0004, Kalax.1014s0009, Kalax.1015s0002, Kalax.1015s0003, Kalax.1015s0012, Kalax.1015s0014,
Kalax.1016s0001, Kalax.1016s0009, Kalax.1017s0001, Kalax.1017s0006, Kalax.1017s0010, Kalax.1019s0001, Kalax.1019s0012, Kalax.1021s0005, Kalax.1021s0009, Kalax.1021s0011, Kalax.1022s0003, Kalax.1023s0003, Kalax.1023s0004, Kalax.1023s0005, Kalax.1023s0008, Kalax.1025s0002, Kalax.1025s0004, Kalax.1025s0014, Kalax.1026s0001, Kalax.1026s0004, Kalax.1026s0011, Kalax.1027s0004, Kalax.1027s0007, Kalax.1028s0003, Kalax.1028s0006,
Kalax.1028s0007, Kalax.1028s0011, Kalax.1028s0012, Kalax.1030s0002, Kalax.1030s0005, Kalax.1030s0009, Kalax.1030s0010, Kalax.1030s0013, Kalax.1030s0014, Kalax.1030s0015, Kalax.1031s0002, Kalax.1031s0013, Kalax.1031s0016, Kalax.1032s0002, Kalax.1032s0003, Kalax.1033s0002, Kalax.1033s0003, Kalax.1034s0001, Kalax.1034s0007, Kalax.1035s0003, Kalax.1035s0006, Kalax.1035s0007, Kalax.1036s0006, Kalax.1038s0004, Kalax.1040s0005,
Kalax.1040s0010, Kalax.1040s0011, Kalax.1041s0001, Kalax.1041s0009, Kalax.1041s0012, Kalax.1041s0014, Kalax.1041s0015, Kalax.1041s0016, Kalax.1042s0001, Kalax.1042s0006, Kalax.1042s0009, Kalax.1043s0001, Kalax.1043s0008, Kalax.1043s0014, Kalax.1044s0008, Kalax.1044s0012, Kalax.1045s0003, Kalax.1045s0007, Kalax.1046s0001, Kalax.1046s0005, Kalax.1046s0006, Kalax.1046s0015, Kalax.1047s0011, Kalax.1047s0013, Kalax.1049s0009,
Kalax.1050s0004, Kalax.1051s0004, Kalax.1051s0009, Kalax.1052s0003, Kalax.1052s0005, Kalax.1052s0010, Kalax.1052s0012, Kalax.1053s0005, Kalax.1054s0007, Kalax.1055s0002, Kalax.1056s0003, Kalax.1056s0005, Kalax.1057s0005, Kalax.1058s0008, Kalax.1059s0002, Kalax.1059s0007, Kalax.1059s0009, Kalax.1060s0002, Kalax.1061s0003, Kalax.1062s0006, Kalax.1062s0008, Kalax.1063s0003, Kalax.1063s0005, Kalax.1063s0007, Kalax.1063s0009,
Kalax.1064s0006, Kalax.1064s0008, Kalax.1065s0008, Kalax.1066s0003, Kalax.1066s0007, Kalax.1067s0001, Kalax.1068s0011, Kalax.1069s0002, Kalax.1069s0006, Kalax.1069s0007, Kalax.1069s0011, Kalax.1070s0002, Kalax.1072s0004, Kalax.1072s0009, Kalax.1073s0008, Kalax.1073s0013, Kalax.1074s0001, Kalax.1074s0003, Kalax.1074s0005, Kalax.1074s0008, Kalax.1074s0009, Kalax.1074s0010, Kalax.1074s0013, Kalax.1075s0004, Kalax.1075s0005,
Kalax.1075s0006, Kalax.1075s0009, Kalax.1076s0001, Kalax.1076s0005, Kalax.1077s0005, Kalax.1077s0006, Kalax.1078s0007, Kalax.1079s0005, Kalax.1079s0007, Kalax.1079s0008, Kalax.1080s0003, Kalax.1080s0011, Kalax.1080s0012, Kalax.1081s0003, Kalax.1081s0004, Kalax.1081s0006, Kalax.1081s0011, Kalax.1081s0012, Kalax.1081s0014, Kalax.1081s0021, Kalax.1081s0023, Kalax.1082s0005, Kalax.1082s0009, Kalax.1082s0010, Kalax.1083s0003,
Kalax.1083s0004, Kalax.1083s0008, Kalax.1084s0005, Kalax.1085s0007, Kalax.1086s0003, Kalax.1086s0005, Kalax.1087s0003, Kalax.1087s0007, Kalax.1087s0009, Kalax.1088s0004, Kalax.1088s0009, Kalax.1089s0004, Kalax.1089s0005, Kalax.1089s0006, Kalax.1090s0002, Kalax.1090s0009, Kalax.1091s0004, Kalax.1091s0007, Kalax.1091s0010, Kalax.1091s0011, Kalax.1092s0005, Kalax.1092s0007, Kalax.1092s0015, Kalax.1093s0004, Kalax.1093s0012,
Kalax.1094s0006, Kalax.1095s0005, Kalax.1095s0010, Kalax.1096s0003, Kalax.1096s0004, Kalax.1096s0005, Kalax.1096s0006, Kalax.1097s0002, Kalax.1097s0003, Kalax.1098s0001, Kalax.1098s0002, Kalax.1098s0003, Kalax.1099s0005, Kalax.1099s0006, Kalax.1099s0007, Kalax.1099s0008, Kalax.1099s0010, Kalax.1100s0003, Kalax.1101s0001, Kalax.1101s0008, Kalax.1101s0011, Kalax.1102s0002, Kalax.1102s0004, Kalax.1102s0005, Kalax.1102s0009,
Kalax.1103s0004, Kalax.1103s0005, Kalax.1103s0011, Kalax.1103s0012, Kalax.1104s0001, Kalax.1104s0005, Kalax.1105s0002, Kalax.1105s0006, Kalax.1105s0010, Kalax.1106s0003, Kalax.1107s0005, Kalax.1107s0007, Kalax.1107s0012, Kalax.1108s0001, Kalax.1109s0012, Kalax.1110s0001, Kalax.1111s0002, Kalax.1111s0008, Kalax.1111s0009, Kalax.1113s0006, Kalax.1114s0003, Kalax.1114s0008, Kalax.1115s0001, Kalax.1115s0006, Kalax.1116s0001,
Kalax.1116s0010, Kalax.1116s0011, Kalax.1116s0013, Kalax.1117s0008, Kalax.1117s0011, Kalax.1118s0006, Kalax.1118s0007, Kalax.1118s0009, Kalax.1118s0011, Kalax.1120s0001, Kalax.1120s0003, Kalax.1121s0004, Kalax.1122s0003, Kalax.1123s0002, Kalax.1124s0007, Kalax.1126s0002, Kalax.1126s0005, Kalax.1127s0005, Kalax.1127s0008, Kalax.1127s0009, Kalax.1128s0004, Kalax.1129s0002, Kalax.1129s0005, Kalax.1129s0006, Kalax.1129s0010,
Kalax.1130s0005, Kalax.1131s0008, Kalax.1131s0009, Kalax.1132s0002, Kalax.1132s0003, Kalax.1132s0007, Kalax.1133s0001, Kalax.1133s0004, Kalax.1133s0005, Kalax.1133s0007, Kalax.1134s0002, Kalax.1134s0011, Kalax.1135s0004, Kalax.1135s0005, Kalax.1136s0001, Kalax.1137s0001, Kalax.1137s0002, Kalax.1137s0004, Kalax.1137s0005, Kalax.1138s0001, Kalax.1138s0004, Kalax.1138s0005, Kalax.1139s0002, Kalax.1140s0001, Kalax.1140s0003,
Kalax.1140s0005, Kalax.1140s0007, Kalax.1140s0009, Kalax.1141s0001, Kalax.1141s0004, Kalax.1142s0003, Kalax.1142s0009, Kalax.1142s0014, Kalax.1143s0006, Kalax.1143s0012, Kalax.1144s0002, Kalax.1144s0003, Kalax.1144s0004, Kalax.1145s0002, Kalax.1145s0003, Kalax.1146s0003, Kalax.1146s0005, Kalax.1147s0006, Kalax.1147s0007, Kalax.1147s0008, Kalax.1147s0009, Kalax.1147s0010, Kalax.1148s0003, Kalax.1148s0004, Kalax.1148s0006,
Kalax.1148s0008, Kalax.1149s0002, Kalax.1150s0001, Kalax.1150s0003, Kalax.1150s0004, Kalax.1150s0006, Kalax.1150s0007, Kalax.1150s0009, Kalax.1150s0011, Kalax.1150s0013, Kalax.1151s0003, Kalax.1151s0004, Kalax.1152s0001, Kalax.1153s0010, Kalax.1153s0013, Kalax.1153s0014, Kalax.1154s0005, Kalax.1154s0006, Kalax.1155s0004, Kalax.1156s0002, Kalax.1156s0009, Kalax.1159s0002, Kalax.1159s0005, Kalax.1160s0001, Kalax.1160s0002,
Kalax.1160s0003, Kalax.1160s0008, Kalax.1161s0001, Kalax.1161s0002, Kalax.1161s0003, Kalax.1161s0006, Kalax.1161s0009, Kalax.1162s0001, Kalax.1162s0002, Kalax.1162s0008, Kalax.1162s0011, Kalax.1162s0015, Kalax.1163s0007, Kalax.1164s0003, Kalax.1164s0004, Kalax.1164s0005, Kalax.1165s0001, Kalax.1166s0001, Kalax.1166s0004, Kalax.1167s0001, Kalax.1168s0001, Kalax.1168s0005, Kalax.1168s0008, Kalax.1169s0001, Kalax.1169s0002,
Kalax.1169s0003, Kalax.1169s0004, Kalax.1170s0003, Kalax.1171s0002, Kalax.1171s0004, Kalax.1171s0005, Kalax.1173s0001, Kalax.1174s0001, Kalax.1174s0002, Kalax.1175s0001, Kalax.1175s0003, Kalax.1175s0004, Kalax.1176s0005, Kalax.1176s0014, Kalax.1177s0001, Kalax.1177s0003, Kalax.1178s0002, Kalax.1178s0004, Kalax.1178s0006, Kalax.1179s0001, Kalax.1179s0002, Kalax.1179s0003, Kalax.1180s0001, Kalax.1180s0003, Kalax.1180s0005,
Kalax.1180s0006, Kalax.1180s0007, Kalax.1180s0008, Kalax.1181s0006, Kalax.1182s0003, Kalax.1182s0011, Kalax.1183s0002, Kalax.1183s0007, Kalax.1183s0008, Kalax.1183s0009, Kalax.1184s0001, Kalax.1184s0002, Kalax.1184s0008, Kalax.1184s0009, Kalax.1185s0006, Kalax.1185s0008, Kalax.1185s0009, Kalax.1186s0005, Kalax.1186s0006, Kalax.1186s0008, Kalax.1187s0001, Kalax.1188s0004, Kalax.1188s0006, Kalax.1189s0001, Kalax.1190s0001,
Kalax.1190s0002, Kalax.1190s0007, Kalax.1191s0004, Kalax.1191s0006, Kalax.1191s0010, Kalax.1191s0012, Kalax.1192s0002, Kalax.1192s0004, Kalax.1193s0005, Kalax.1193s0008, Kalax.1193s0010, Kalax.1194s0002, Kalax.1194s0003, Kalax.1194s0007, Kalax.1196s0001, Kalax.1197s0001, Kalax.1197s0002, Kalax.1197s0005, Kalax.1198s0004, Kalax.1198s0005, Kalax.1199s0006, Kalax.1199s0008, Kalax.1200s0011, Kalax.1200s0016, Kalax.1201s0001,
Kalax.1201s0003, Kalax.1202s0003, Kalax.1202s0005, Kalax.1202s0008, Kalax.1202s0012, Kalax.1203s0007, Kalax.1204s0005, Kalax.1205s0002, Kalax.1205s0003, Kalax.1207s0009, Kalax.1207s0011, Kalax.1208s0003, Kalax.1209s0007, Kalax.1209s0009, Kalax.1210s0004, Kalax.1211s0004, Kalax.1211s0012, Kalax.1212s0005, Kalax.1212s0006, Kalax.1214s0001, Kalax.1214s0002, Kalax.1214s0004, Kalax.1214s0007, Kalax.1215s0002, Kalax.1216s0002,
Kalax.1216s0005, Kalax.1216s0006, Kalax.1217s0001, Kalax.1217s0009, Kalax.1218s0003, Kalax.1218s0007, Kalax.1218s0009, Kalax.1219s0010, Kalax.1220s0001, Kalax.1221s0002, Kalax.1221s0004, Kalax.1221s0005, Kalax.1222s0001, Kalax.1222s0008, Kalax.1222s0010, Kalax.1222s0011, Kalax.1223s0002, Kalax.1223s0004, Kalax.1223s0005, Kalax.1224s0003, Kalax.1224s0005, Kalax.1225s0003, Kalax.1226s0005, Kalax.1227s0001, Kalax.1227s0004,
Kalax.1228s0002, Kalax.1228s0004, Kalax.1229s0003, Kalax.1229s0004, Kalax.1229s0007, Kalax.1230s0005, Kalax.1230s0007, Kalax.1231s0001, Kalax.1231s0002, Kalax.1231s0006, Kalax.1231s0009, Kalax.1234s0006, Kalax.1235s0002, Kalax.1235s0006, Kalax.1235s0008, Kalax.1236s0002, Kalax.1236s0004, Kalax.1236s0005, Kalax.1236s0011, Kalax.1237s0004, Kalax.1239s0005, Kalax.1240s0002, Kalax.1240s0006, Kalax.1240s0007, Kalax.1242s0001,
Kalax.1245s0006, Kalax.1246s0001, Kalax.1246s0002, Kalax.1246s0004, Kalax.1247s0001, Kalax.1247s0006, Kalax.1247s0007, Kalax.1248s0002, Kalax.1248s0006, Kalax.1249s0007, Kalax.1250s0002, Kalax.1250s0007, Kalax.1250s0008, Kalax.1250s0009, Kalax.1251s0003, Kalax.1251s0006, Kalax.1253s0005, Kalax.1254s0002, Kalax.1254s0003, Kalax.1255s0004, Kalax.1255s0011, Kalax.1257s0001, Kalax.1257s0003, Kalax.1258s0001, Kalax.1260s0005,
Kalax.1261s0001, Kalax.1261s0003, Kalax.1262s0002, Kalax.1262s0007, Kalax.1264s0001, Kalax.1264s0002, Kalax.1265s0004, Kalax.1266s0001, Kalax.1266s0002, Kalax.1267s0005, Kalax.1268s0001, Kalax.1268s0004, Kalax.1269s0007, Kalax.1270s0004, Kalax.1270s0005, Kalax.1270s0009, Kalax.1272s0003, Kalax.1272s0004, Kalax.1273s0001, Kalax.1273s0002, Kalax.1273s0004, Kalax.1273s0005, Kalax.1274s0005, Kalax.1274s0006, Kalax.1275s0005,
Kalax.1275s0007, Kalax.1276s0007, Kalax.1277s0004, Kalax.1278s0001, Kalax.1278s0003, Kalax.1278s0004, Kalax.1278s0007, Kalax.1280s0005, Kalax.1281s0001, Kalax.1281s0003, Kalax.1281s0004, Kalax.1282s0002, Kalax.1282s0004, Kalax.1283s0002, Kalax.1283s0003, Kalax.1284s0004, Kalax.1284s0007, Kalax.1284s0009, Kalax.1285s0001, Kalax.1285s0004, Kalax.1285s0006, Kalax.1286s0003, Kalax.1286s0004, Kalax.1287s0003, Kalax.1287s0005,
Kalax.1288s0002, Kalax.1288s0005, Kalax.1288s0007, Kalax.1289s0002, Kalax.1289s0004, Kalax.1290s0005, Kalax.1290s0007, Kalax.1291s0001, Kalax.1291s0002, Kalax.1293s0003, Kalax.1293s0005, Kalax.1295s0001, Kalax.1295s0003, Kalax.1295s0005, Kalax.1296s0004, Kalax.1296s0007, Kalax.1297s0001, Kalax.1297s0003, Kalax.1297s0005, Kalax.1297s0006, Kalax.1297s0009, Kalax.1297s0010, Kalax.1298s0004, Kalax.1298s0005, Kalax.1300s0002,
Kalax.1300s0007, Kalax.1300s0008, Kalax.1301s0002, Kalax.1301s0004, Kalax.1302s0001, Kalax.1302s0003, Kalax.1302s0005, Kalax.1302s0006, Kalax.1302s0008, Kalax.1303s0002, Kalax.1303s0004, Kalax.1303s0005, Kalax.1304s0009, Kalax.1305s0002, Kalax.1305s0003, Kalax.1305s0006, Kalax.1306s0001, Kalax.1306s0005, Kalax.1307s0002, Kalax.1307s0003, Kalax.1308s0005, Kalax.1309s0005, Kalax.1309s0006, Kalax.1310s0001, Kalax.1311s0003,
Kalax.1312s0002, Kalax.1312s0003, Kalax.1313s0003, Kalax.1314s0003, Kalax.1314s0004, Kalax.1315s0004, Kalax.1316s0002, Kalax.1317s0003, Kalax.1319s0003, Kalax.1319s0004, Kalax.1319s0005, Kalax.1319s0006, Kalax.1319s0008, Kalax.1319s0010, Kalax.1320s0003, Kalax.1321s0005, Kalax.1322s0007, Kalax.1324s0003, Kalax.1325s0002, Kalax.1325s0006, Kalax.1325s0007, Kalax.1325s0008, Kalax.1326s0004, Kalax.1326s0009, Kalax.1327s0004,
Kalax.1328s0001, Kalax.1328s0003, Kalax.1329s0002, Kalax.1330s0001, Kalax.1331s0002, Kalax.1331s0005, Kalax.1335s0002, Kalax.1335s0003, Kalax.1335s0006, Kalax.1337s0007, Kalax.1338s0001, Kalax.1338s0002, Kalax.1341s0004, Kalax.1344s0003, Kalax.1345s0004, Kalax.1347s0001, Kalax.1349s0001, Kalax.1349s0002, Kalax.1350s0003, Kalax.1350s0006, Kalax.1351s0005, Kalax.1351s0006, Kalax.1351s0007, Kalax.1352s0001, Kalax.1352s0004,
Kalax.1352s0005, Kalax.1353s0002, Kalax.1355s0005, Kalax.1356s0001, Kalax.1356s0002, Kalax.1356s0005, Kalax.1356s0006, Kalax.1358s0001, Kalax.1358s0003, Kalax.1359s0002, Kalax.1359s0004, Kalax.1360s0003, Kalax.1360s0004, Kalax.1360s0006, Kalax.1361s0001, Kalax.1362s0003, Kalax.1362s0005, Kalax.1365s0002, Kalax.1366s0001, Kalax.1366s0004, Kalax.1368s0001, Kalax.1371s0002, Kalax.1371s0005, Kalax.1372s0004, Kalax.1373s0001,
Kalax.1373s0003, Kalax.1375s0006, Kalax.1375s0007, Kalax.1376s0001, Kalax.1376s0002, Kalax.1381s0001, Kalax.1382s0002, Kalax.1383s0001, Kalax.1385s0003, Kalax.1385s0005, Kalax.1387s0004, Kalax.1389s0006, Kalax.1391s0002, Kalax.1391s0003, Kalax.1391s0004, Kalax.1391s0007, Kalax.1392s0002, Kalax.1392s0003, Kalax.1392s0006, Kalax.1393s0002, Kalax.1393s0003, Kalax.1394s0001, Kalax.1394s0006, Kalax.1396s0005, Kalax.1397s0003,
Kalax.1397s0004, Kalax.1398s0002, Kalax.1399s0005, Kalax.1399s0007, Kalax.1399s0008, Kalax.1401s0002, Kalax.1402s0001, Kalax.1403s0002, Kalax.1403s0003, Kalax.1403s0004, Kalax.1404s0001, Kalax.1404s0007, Kalax.1405s0002, Kalax.1407s0002, Kalax.1409s0001, Kalax.1411s0001, Kalax.1412s0004, Kalax.1412s0005, Kalax.1413s0006, Kalax.1415s0001, Kalax.1415s0002, Kalax.1415s0004, Kalax.1416s0001, Kalax.1416s0003, Kalax.1419s0001,
Kalax.1421s0003, Kalax.1423s0003, Kalax.1423s0007, Kalax.1424s0004, Kalax.1425s0001, Kalax.1425s0002, Kalax.1428s0003, Kalax.1429s0002, Kalax.1430s0001, Kalax.1430s0007, Kalax.1430s0010, Kalax.1432s0002, Kalax.1432s0007, Kalax.1433s0001, Kalax.1433s0005, Kalax.1433s0007, Kalax.1434s0003, Kalax.1434s0010, Kalax.1435s0001, Kalax.1436s0004, Kalax.1437s0002, Kalax.1437s0003, Kalax.1437s0005, Kalax.1438s0003, Kalax.1440s0004,
Kalax.1441s0005, Kalax.1443s0001, Kalax.1447s0001, Kalax.1448s0001, Kalax.1449s0001, Kalax.1449s0006, Kalax.1451s0004, Kalax.1454s0003, Kalax.1454s0004, Kalax.1457s0007, Kalax.1457s0008, Kalax.1458s0001, Kalax.1458s0002, Kalax.1458s0003, Kalax.1458s0004, Kalax.1461s0002, Kalax.1463s0001, Kalax.1464s0001, Kalax.1464s0002, Kalax.1464s0004, Kalax.1465s0004, Kalax.1467s0004, Kalax.1468s0003, Kalax.1471s0002, Kalax.1472s0002,
Kalax.1472s0003, Kalax.1473s0001, Kalax.1474s0001, Kalax.1476s0005, Kalax.1477s0002, Kalax.1479s0002, Kalax.1484s0001, Kalax.1488s0002, Kalax.1490s0001, Kalax.1491s0004, Kalax.1492s0001, Kalax.1493s0003, Kalax.1495s0005, Kalax.1495s0006, Kalax.1496s0001, Kalax.1496s0006, Kalax.1498s0002, Kalax.1507s0001, Kalax.1507s0004, Kalax.1507s0005, Kalax.1508s0001, Kalax.1508s0003, Kalax.1511s0003, Kalax.1512s0001, Kalax.1513s0002,
Kalax.1513s0003, Kalax.1514s0001, Kalax.1515s0002, Kalax.1517s0003, Kalax.1518s0002, Kalax.1519s0003, Kalax.1521s0002, Kalax.1521s0004, Kalax.1522s0001, Kalax.1524s0001, Kalax.1526s0005, Kalax.1528s0002, Kalax.1528s0005, Kalax.1529s0002, Kalax.1530s0001, Kalax.1530s0002, Kalax.1537s0001, Kalax.1539s0002, Kalax.1540s0001, Kalax.1540s0002, Kalax.1540s0003, Kalax.1541s0001, Kalax.1541s0002, Kalax.1541s0004, Kalax.1542s0003,
Kalax.1547s0001, Kalax.1549s0001, Kalax.1550s0003, Kalax.1551s0003, Kalax.1551s0005, Kalax.1552s0001, Kalax.1553s0002, Kalax.1554s0001, Kalax.1556s0002, Kalax.1556s0005, Kalax.1557s0001, Kalax.1557s0003, Kalax.1557s0004, Kalax.1558s0004, Kalax.1559s0001, Kalax.1559s0003, Kalax.1563s0001, Kalax.1564s0002, Kalax.1564s0003, Kalax.1568s0001, Kalax.1568s0002, Kalax.1569s0002, Kalax.1575s0002, Kalax.1575s0003, Kalax.1575s0004,
Kalax.1575s0005, Kalax.1583s0002, Kalax.1584s0001, Kalax.1588s0002, Kalax.1591s0002, Kalax.1591s0003, Kalax.1591s0004, Kalax.1594s0002, Kalax.1597s0001, Kalax.1601s0002, Kalax.1602s0006, Kalax.1604s0003, Kalax.1608s0001, Kalax.1609s0001, Kalax.1610s0002, Kalax.1612s0004, Kalax.1614s0002, Kalax.1616s0003, Kalax.1617s0002, Kalax.1620s0004, Kalax.1622s0001, Kalax.1622s0002, Kalax.1623s0001, Kalax.1623s0002, Kalax.1624s0001,
Kalax.1624s0002, Kalax.1625s0002, Kalax.1626s0002, Kalax.1627s0002, Kalax.1628s0001, Kalax.1632s0004, Kalax.1633s0001, Kalax.1636s0002, Kalax.1643s0001, Kalax.1644s0003, Kalax.1649s0001, Kalax.1649s0003, Kalax.1652s0004, Kalax.1656s0003, Kalax.1658s0001, Kalax.1660s0002, Kalax.1664s0003, Kalax.1667s0002, Kalax.1669s0001, Kalax.1670s0007, Kalax.1671s0002, Kalax.1676s0001, Kalax.1676s0003, Kalax.1677s0002, Kalax.1680s0001

Regulon: Kalax.0025s0007 targets
